Organism: Rattus norvegicus

Ligands in cell-cell communication lists:
- [this receptor]: listed by ConnectomeDB2025; inferred from the human pair; PMID 25799045, 30058241

Receptor: Slamf1